# Sulfur relay system - Hoeflea sp. IMCC20628
KEGG pathway hoe04122
Organism: Hoeflea sp. IMCC20628 (Prokaryotes > Bacteria > Alphaproteobacteria > Hoeflea)
The steps and any description are KEGG's general ones. This genome's genes are matched to them by orthology.
Class: Genetic Information Processing > Folding, sorting and degradation

Interactions and regulation (reference wiring, genes placed by orthology):
  IMCC20628_01675 [iscS] activates IMCC20628_01740 [TST].
  IMCC20628_01675 [iscS] activates IMCC20628_03289 [tusA]/IMCC20628_04536 [tusA].
  IMCC20628_02434 [moaD] binds IMCC20628_03884 [moeB].
  IMCC20628_02434 [moaD] activates IMCC20628_02435 [MOCS2B].
  IMCC20628_01675 [iscS] activates IMCC20628_03884 [moeB].

Genes:
  IMCC20628_01675: cysteine desulfurase family protein [K04487; EC 2.8.1.7]
  IMCC20628_01740: rhodanese-related sulfurtransferase [K01011; EC 2.8.1.1, 2.8.1.2]
  IMCC20628_03289: putative redox protein, regulator of disulfide bond formation [K04085; EC 2.8.1.-]
  IMCC20628_04536: putative redox protein, regulator of disulfide bond formation [K04085; EC 2.8.1.-]
  IMCC20628_00482: tRNA (5-methylaminomethyl-2-thiouridylate)-methyltransferase [K00566; EC 2.8.1.13]
  IMCC20628_02435: molybdopterin converting factor, large subunit [K03635; EC 2.8.1.12]
  IMCC20628_01447: molybdenum cofactor biosynthesis protein A [K03639; EC 4.1.99.22]
  IMCC20628_02434: molybdopterin converting factor, subunit 1 [K03636]
  IMCC20628_03884: dinucleotide-utilizing enzyme [K21029; EC 2.7.7.80]
  IMCC20628_02117: cyclic pyranopterin monophosphate synthase subunit MoaC [K03637; EC 4.6.1.17]
  IMCC20628_02701: molybdopterin adenylyltransferase [K03831; EC 2.7.7.75]
